Organism: Affinibrenneria salicis. Proteins placed by automatic annotation (unreviewed entries).

Member: enoyl-[acyl-carrier-protein] reductase (NADH) (EC 1.3.1.9). Genes: fabI (FJU30_06925, A0A5J5G6A6)
  a 2,3-saturated acyl-[ACP] + NAD(+) = a (2E)-enoyl-[ACP] + NADH + H(+) [RHEA:10240]
Member: beta-ketoacyl-[acyl-carrier-protein] synthase III (EC 2.3.1.180). Genes: fabH (FJU30_08115, A0A5J5G2Y9)
  malonyl-[ACP] + acetyl-CoA + H(+) = 3-oxobutanoyl-[ACP] + CO2 + CoA [RHEA:12080]
Member: 3-hydroxyacyl-[acyl-carrier-protein] dehydratase (EC 4.2.1.59); trans-2-decenoyl-[acyl-carrier-protein] isomerase (EC 5.3.3.14). Genes: fabA (FJU30_07840, A0A5J5G309)
  a (3R)-hydroxyacyl-[ACP] = a (2E)-enoyl-[ACP] + H2O [RHEA:13097]
  (3R)-hydroxydecanoyl-[ACP] = (2E)-decenoyl-[ACP] + H2O [RHEA:41860]
  (2E)-decenoyl-[ACP] = (3Z)-decenoyl-[ACP] [RHEA:23568]
Member: 3-oxoacyl-[acyl-carrier-protein] reductase (EC 1.1.1.100). Genes: fabG (FJU30_08125, A0A5J5G3G6)
  a (3R)-hydroxyacyl-[ACP] + NADP(+) = a 3-oxoacyl-[ACP] + NADPH + H(+) [RHEA:17397]
Member: beta-ketoacyl-[acyl-carrier-protein] synthase I (EC 2.3.1.41). Genes: fabB (FJU30_20130, A0A5J5FU29)
  a fatty acyl-[ACP] + malonyl-[ACP] + H(+) = a 3-oxoacyl-[ACP] + holo-[ACP] + CO2 [RHEA:22836]
  (3Z)-decenoyl-[ACP] + malonyl-[ACP] + H(+) = 3-oxo-(5Z)-dodecenoyl-[ACP] + holo-[ACP] + CO2 [RHEA:54940]
Member: beta-ketoacyl-[acyl-carrier-protein] synthase I (EC 2.3.1.41); beta-ketoacyl-[acyl-carrier-protein] synthase II (EC 2.3.1.179). Genes: fabF (FJU30_08135, A0A5J5G3I1)
  a fatty acyl-[ACP] + malonyl-[ACP] + H(+) = a 3-oxoacyl-[ACP] + holo-[ACP] + CO2 [RHEA:22836]
  (9Z)-hexadecenoyl-[ACP] + malonyl-[ACP] + H(+) = 3-oxo-(11Z)-octadecenoyl-[ACP] + holo-[ACP] + CO2 [RHEA:55040]
Member: [acyl-carrier-protein] S-malonyltransferase (EC 2.3.1.39). Genes: fabD (FJU30_08120, A0A5J5G394)
  holo-[ACP] + malonyl-CoA = malonyl-[ACP] + CoA [RHEA:41792]
Other members. Genes: accB (FJU30_12745, A0A5J5FYA1), FJU30_13580 (A0A5J5FZA4), acpP (FJU30_08130, A0A5J5G367), acpP (FJU30_06585, A0A5J5G4F7), FJU30_06540 (A0A5J5G4S5), FJU30_06525 (A0A5J5G559)

Pathway: fatty acid biosynthesis (lipid metabolism) in Affinibrenneria salicis.
